Pathway: Nitrogen metabolism - Roseobacter denitrificans
KEGG pathway rde00910
Organism: Roseobacter denitrificans (Prokaryotes > Bacteria > Alphaproteobacteria > Roseobacter)
Derived from the reference map by orthology, which does not show that the pathway is active here.
Class: Metabolism > Energy metabolism

The biological process of the nitrogen cycle is a complex interplay among different microorganisms catalyzing different reactions, where nitrogen is found in various oxidation states ranging from +5 in nitrate to -3 in ammonia. The core nitrogen cycle involves four reduction pathways and two oxidation pathways. Nitrogen fixation is the process of reducing atmospheric molecular nitrogen to ammonia, a biologically useful reduced form incorporated into amino acids and other vital compounds. The ability of fixing atmospheric nitrogen by the nitrogenase enzyme complex is present in restricted prokaryotes (diazotrophs). The other reduction pathways are assimilatory nitrate reduction and dissimilatory nitrate reduction both for conversion to ammonia, and denitrification. Denitrification is a respiration in which nitrate or nitrite is reduced as a terminal electron acceptor under low oxygen or anoxic conditions, producing gaseous nitrogen compounds (N2, NO and N2O) to the atmosphere. The two oxidation pathways are nitrification and anaerobic ammonium oxidation (anammox). Nitrification is the oxidation of ammonia (NH3) with oxygen into nitrite followed by the oxidation of nitrite into nitrate. The first step is performed by ammonia-oxidizing microorganisms (e.g., Nitrosomonas and Nitrosococcus) and the second step by nitrite-oxidizing microorganisms (e.g., Nitrobacter). Anammox is a biochemical process of oxidizing ammonium (NH4+) into dinitrogen gas (N2) using nitrite as an electron acceptor. It occurs in the anammoxosome, a membrane bound compartment inside the cytoplasm, of anammox bacteria (e.g., Planctomycetes).

Denitrification, nitrate => nitrogen (module M00529, complete in this genome):
(1) Nitrate <=> Nitrite. Nitrite + Acceptor + H2O <=> Nitrate + Reduced acceptor (R00798, EC 1.7.99.-). Catalysed by nitrate reductase / nitrite oxidoreductase, alpha subunit: narG (RD1_2442); nitrate reductase / nitrite oxidoreductase, beta subunit: narH (RD1_2443); assimilatory nitrate reductase catalytic subunit: nasA (RD1_4166); nitrate reductase gamma subunit: narI (RD1_2445).
(2) Nitrite => Nitric oxide. Nitric oxide + H2O + Ferricytochrome c <=> Nitrite + Ferrocytochrome c + H+ (R00783, EC 1.7.2.1). Catalysed by nitrite reductase (NO-forming) / hydroxylamine reductase: nirS (RD1_1565). Alternatively: Nitric oxide + H2O + Oxidized azurin <=> Nitrite + Reduced azurin + H+ (R00785, EC 1.7.2.1). Catalysed by nitrite reductase (NO-forming) / hydroxylamine reductase: nirS.
(3) Nitric oxide => Nitrous oxide. 2 Nitric oxide + 2 Ferrocytochrome c + 2 H+ <=> Nitrous oxide + 2 Ferricytochrome c + H2O (R00294, EC 1.7.2.5). Catalysed by nitric oxide reductase subunit C: norC (RD1_1562); nitric oxide reductase subunit B: norB (RD1_1561).
(4) Nitrous oxide => Nitrogen. Nitrogen + 2 Ferricytochrome c + H2O <=> Nitrous oxide + 2 Ferrocytochrome c + 2 H+ (R02804, EC 1.7.2.4). Catalysed by nitrous-oxide reductase: nosZ (RD1_1547).

Assimilatory nitrate reduction, nitrate => ammonia (module M00531, complete in this genome):
(1) Nitrate <=> Nitrite. Reaction R00798 (narG, narH, nasA, narI), as in step 1 of module M00529.
(2) Nitrite => Ammonia. Ammonia + 3 NAD+ + 2 H2O <=> Nitrite + 3 NADH + 3 H+ (R00787, EC 1.7.1.4). Catalysed by nitrite reductase [NAD(P)H] small subunit: nirD (RD1_4167); nitrite reductase [NAD(P)H] large subunit: nirB (RD1_4168). Alternatively: Ammonia + 3 NADP+ + 2 H2O <=> Nitrite + 3 NADPH + 3 H+ (R00789, EC 1.7.1.4). Catalysed by nitrite reductase [NAD(P)H] small subunit: nirD; nitrite reductase [NAD(P)H] large subunit: nirB.

Further reactions:
- Nitrate => Nitrite. Nitrate + Hydroquinone <=> Nitrite + Quinone + H2O (R09497, EC 1.7.5.1). Catalysed by nitrate reductase / nitrite oxidoreductase, alpha subunit: narG; nitrate reductase / nitrite oxidoreductase, beta subunit: narH; nitrate reductase gamma subunit: narI.
- Ammonia => L-Glutamine. ATP + L-Glutamate + Ammonia <=> ADP + Orthophosphate + L-Glutamine (R00253, EC 6.3.1.2). Catalysed by glutamine synthetase: RD1_1497, RD1_1894, RD1_1892, ipuC (RD1_2173), glnA (RD1_2569).
- L-Glutamate <=> Ammonia. L-Glutamate + NAD+ + H2O <=> 2-Oxoglutarate + Ammonia + NADH + H+ (R00243, EC 1.4.1.3). Catalysed by glutamate dehydrogenase (NAD(P)+): gill (RD1_1787).
- L-Glutamate <=> Ammonia. L-Glutamate + NADP+ + H2O <=> 2-Oxoglutarate + Ammonia + NADPH + H+ (R00248, EC 1.4.1.13, 1.4.1.3, 1.4.1.4). Catalysed by glutamate dehydrogenase (NAD(P)+): gill; glutamate dehydrogenase (NADP+): gdhA (RD1_2450); glutamate synthase (NADPH) large chain: gltB (RD1_0060); glutamate synthase (NADPH) small chain: gltD (RD1_0063).
- L-Glutamine => L-Glutamate. 2 L-Glutamate + NADP+ <=> L-Glutamine + 2-Oxoglutarate + NADPH + H+ (R00114, EC 1.4.1.13). Catalysed by glutamate synthase (NADPH) large chain: gltB; glutamate synthase (NADPH) small chain: gltD.
- CO2 => HCO3-. HCO3- + H+ <=> CO2 + H2O (R10092, EC 4.2.1.1). Catalysed by carbonic anhydrase: cynT (RD1_0312).
- Hydroxylamine => Ammonia. Ammonia + NAD+ + H2O <=> Hydroxylamine + NADH + H+ (R00143, EC 1.7.99.1). Catalysed by nitrite reductase (NO-forming) / hydroxylamine reductase: nirS.
- Formamide => Ammonia + Formate. Formamide + H2O <=> Formate + Ammonia (R00524, EC 3.5.1.49). Catalysed by formamidase: fmdA (RD1_3602).

Other genes on the map:
- napA (RD1_2440): nitrate permease [K02575]
- narK (RD1_2441): nitrite extrusion protein [K02575]
- nasF (RD1_4172): nitrate transporter substrate-binding [K15576]
- nasE (RD1_4170): nitrate ABC transporter, permease component [K15577]
- nasD (RD1_4169): nitrate ABC transporter protein, ATP binding component [K15578; EC 7.3.2.4]

Modules complete in this genome:
- Denitrification, nitrate => nitrogen (M00529)
- Assimilatory nitrate reduction, nitrate => ammonia (M00531)
